Organism: Cicer arietinum. Proteins placed by automatic annotation (unreviewed entries).

Sub-pathway: agmatine from L-arginine
Step 1 of 1: arginine decarboxylase (EC 4.1.1.19). Genes: LOC101497888 (A0A1S2YNM7)
  L-arginine + H(+) = agmatine + CO2 [RHEA:17641]

Pathway: agmatine biosynthesis (amine and polyamine biosynthesis) in Cicer arietinum.
